EMBL GEMs Amycolatopsis jejuensis NRRL B 24427: Exchange and demand reactions
Organism: Amycolatopsis jejuensis NRRL B 24427
188 reactions.

Boundary reactions, extracellular space, both ways: D-Glucose; H2O; H+; 2 Hydroxymethyl phenol; 2-Phosphoglycolate; 3,4-Dihydroxybenzoate; L-Leucine; 3 Hydroxyphenylacetic acid; 3-Oxoadipate; 4-Hydroxybenzaldehyde; 4-Hydroxybenzoate; L-Alanine; Chloride; 5-Dehydro-D-gluconate; L-Arabinose; 4-Aminobutanoate; Acetaldehyde; N-Acetyl-D-glucosamine; Choline; N-Acetylneuraminate; Phosphate; Acetyl-cystine-bimane; Adenosine; Inosine; Ammonium; Acetamide; Agmatine; 2-Oxoglutarate; L-Malate; D-Alanyl-D-alanine; D-Alanine; L-Glutamine; Glycine; L-Serine; L-Threonine; L-Arginine; Allantoin; AMP; Cys-Gly; Maltose; Amylose (n=300 repeat units, alpha-1,4-glc); N-Acetyl-D-glucosamine(anhydrous)N-Acetylmuramic acid; D Arabinose; Fe3+; Arbutin; L-Lysine; Ornithine; L-Aspartate; L-Phenylalanine; Arsenite; Arsenate; Potassium; L-Proline; Beta-Alanine; Cellobiose; Bimane; R R 2 3 Butanediol; Butanesulfonate; Benzoate; Calcium; Choline sulfate; N,N'-diacetylchitobiose; Citrate; Magnesium; Mn2+; Co2+; Zinc; Succinate; CMP; CO2; Cytosine; Cu2+; O2; L-Glutamate; Cytidine; Diacetyl; Deoxyadenosine; DAMP; Decanoate (n-C10:0); DCMP; Deoxycytidine; 2-Dehydro-3-deoxy-D-gluconate; DGMP; Deoxyguanosine; Deoxyribose; D-Serine; DTMP; D-Galacturonate; Ethanolamine; Ethanesulfonate; Ethanesulfonate; Fe2+; Enterochelin; Folate; L-Fucose; Fumarate; Glycerophosphoglycerol; D-Galactose; D-Galactonate; Reduced glutathione; D-Gluconate; D-Glucarate; D-Glucuronate; Glycerol 3-phosphate; Glycine betaine; Glycolate; Glycogen (n=1500 repeat units) (glc alpha 1,4/6 glc); Glycogen; Glycerol; GMP; Guanosine; Guanine; Hydrogen sulfide; 3-hydroxycinnamic acid; Protoheme; Hexanesulfonate; L-Histidine; 4-Hydroxyphenylacetate; 3-(3-hydroxy-phenyl)propionate; Hydroquinone; Hypoxanthine; Taurine; Isocitrate; L-Idonate; IMP; Myo-Inositol; Isethionic acid; Isethionate; Lactose; L-Lactate; Laminaribiose; Laminarin (n=30 repeat units, beta -1,3 glc); D-Malate; Maltoheptaose; Mannotetraose; Two linked disacharide pentapeptide murein units (uncrosslinked, middle of chain); Two disacharide linked murein units, pentapeptide crosslinked tetrapeptide (A2pm->D-ala) (middle of chain); Two disacharide linked murein units, pentapeptide corsslinked tripeptide (A2pm->A2pm) (middle of chain); Three linked disacharide pentapeptide murein units (uncrosslinked, middle of chain); Three disacharide linked murein units (pentapeptide crosslinked tetrapeptide (A2pm->D-ala) tetrapeptide corsslinked tetrapeptide (A2pm->D-ala)) (middle of chain); Undecaprenyl-diphospho-N-acetylmuramoyl-(N-acetylglucosamine)-L-ala-D-glu-meso-2,6-diaminopimeloyl-D-ala-D-ala; Undecaprenyl diphosphate; Methanesulfonate; M-Xylene; Nitrite; UMP; Nitrate; Nitric oxide; Oxaloacetate; Undecaprenyl diphosphate galactose-rhamnose-mannose-abequose-acetyl.

Boundary reactions, extracellular space, both ways: Octanoate (n-C8:0); Orotate; Phenylacetic acid; Phthiocerol dimycocerosate A (Mtb); (R)-Pantothenate; Propionate (n-C3:0); Phenylpropanoate; Phosphonate; L-Prolinylglycine; Putrescine; P-methyltoluene; Pyruvate; Urate; L-Tryptophan; L-Tyrosine; L-Valine; Spermidine; Urea; D-Ribose; Salmochelin-S4; Salicin; D-Sorbitol; Shikimate; Sulfur; Sulfoacetate; D-tartrate; L-tartrate; Trehalose; Undecaprenyl phosphate; Uracil; Vanillin; Xanthine; Xanthosine 5'-phosphate; Xanthosine; D-Xylose.

Boundary reactions, cytosol, leaves the system: 4-Hydroxy-benzyl alcohol; 5'-deoxyribose; Siroheme.